Isopentenyl diphosphate biosynthesis via mevalonate pathway in Metallosphaera tengchongensis

Class: Isoprenoid biosynthesis. Proteins placed by automatic annotation (unreviewed entries).

Sub-pathway: isopentenyl diphosphate from (R)-mevalonate
Step 1 of 3: mevalonate kinase (EC 2.7.1.36). Genes: mvk (GWK48_01620, A0A6N0NSU5)
  (R)-mevalonate + ATP = (R)-5-phosphomevalonate + ADP + H(+) [RHEA:17065]
